DNA replication in Devosia elaeis

Class: Genetic information processing. Proteins placed by automatic annotation (unreviewed entries).

Member: ribonucleoside-diphosphate reductase (EC 1.17.4.1). Genes: A3840_06415 (A0A178I222), A3840_06420 (A0A178I2C3)
  a 2'-deoxyribonucleoside 5'-diphosphate + [thioredoxin]-disulfide + H2O = a ribonucleoside 5'-diphosphate + [thioredoxin]-dithiol [RHEA:23252]
